EMBL GEMs Thermotoga caldifontis AZM44c09: Transport, Outer Membrane Porin
Organism: Thermotoga caldifontis AZM44c09
22 reactions.
The model file names no subsystems; reactions are grouped by the subsystem or pathway that their identifiers have in BiGG, VMH, KEGG or MetaCyc, so a group may be only a fragment of its pathway.

- 3 Hydroxyphenylacetic acid [extracellular space] <-> 3 Hydroxyphenylacetic acid [periplasm]. 3 hydroxyphenylacetic acid transport via diffusion extracellular to periplasm, no gene assigned.
- L-alanine-D-glutamate-meso-2,6-diaminoheptanedioate [extracellular space] <-> L-alanine-D-glutamate-meso-2,6-diaminoheptanedioate [periplasm]. LalaDgluMdap (tripeptide) transport via diffusion (extracellular to periplasm), no gene assigned.
- Acetoacetate [extracellular space] <-> Acetoacetate [periplasm]. Acetoacetate transport via diffusion (extracellular to periplasm), no gene assigned.
- Adenine [extracellular space] <-> Adenine [periplasm]. Adenine transport via diffusion (extracellular to periplasm), no gene assigned.
- L-Arginine [extracellular space] <-> L-Arginine [periplasm]. L-arginine transport via diffusion (extracellular to periplasm), no gene assigned.
- L-Aspartate [extracellular space] <-> L-Aspartate [periplasm]. L-aspartate transport via diffusion (extracellular to periplasm), no gene assigned.
- Cadmium [extracellular space] <-> Cadmium [periplasm]. Cadmium (Cd+2) transport via diffusion (extracellular to periplasm), no gene assigned.
- Chloride [extracellular space] <-> Chloride [periplasm]. Chloride (Cl-1) transport via diffusion (extracellular to periplasm), no gene assigned.
- Cu2+ [extracellular space] <-> Cu2+ [periplasm]. Copper (Cu+2) transport via diffusion (extracellular to periplasm), no gene assigned.
- Fe2+ [extracellular space] <-> Fe2+ [periplasm]. Iron (II) transport via diffusion (extracellular to periplasm), no gene assigned.
- Glycerophosphoglycerol [extracellular space] <-> Glycerophosphoglycerol [periplasm]. Glycerophoglycerol transport via diffusion (extracellular to periplasm), no gene assigned.
- D-Glucose [extracellular space] <-> D-Glucose [periplasm]. Glucose transport via diffusion (extracellular to periplasm), no gene assigned.
- H2O [extracellular space] <-> H2O [periplasm]. H2O transport via diffusion (extracellular to periplasm), spontaneous (no gene).
- L-Isoleucine [extracellular space] <-> L-Isoleucine [periplasm]. L-isoleucine transport via diffusion (extracellular to periplasm), no gene assigned.
- L-Leucine [extracellular space] <-> L-Leucine [periplasm]. L-leucine transport via diffusion (extracellular to periplasm), no gene assigned.
- Magnesium [extracellular space] <-> Magnesium [periplasm]. Magnesium (Mg+2) transport via diffusion (extracellular to periplasm), no gene assigned.
- Mn2+ [extracellular space] <-> Mn2+ [periplasm]. Manganese (Mn+2) transport via diffusion (extracellular to periplasm), no gene assigned.
- Nitrous oxide [extracellular space] <-> Nitrous oxide [periplasm]. Nitrious oxide transport via diffusion (extracellular to periplasm), no gene assigned.
- Ammonium [extracellular space] <-> Ammonium [periplasm]. Ammonia transport via diffusion (extracellular to periplasm), spontaneous (no gene).
- D-Ribose [extracellular space] <-> D-Ribose [periplasm]. Ribose transport via diffusion (extracellular to periplasm), no gene assigned.
- L-Valine [extracellular space] <-> L-Valine [periplasm]. L-valine transport via diffusion (extracellular to periplasm), no gene assigned.
- Zinc [extracellular space] <-> Zinc [periplasm]. Zinc (Zn+2) transport via diffusion (extracellular to periplasm), no gene assigned.